Roseitalea-porphyridii (paromita98/RECONSTRUCTION-OF-GENOME-SCALE-METABOLIC-MODEL): benzoyl-CoA biosynthesis
Organism: Roseitalea porphyridii
60 reactions and 5 genes.

reaction | equation | compartment | EC | gene rule | PMID
Succinyl-CoA:acetyl-CoA C-acyltransferase | CoA + 3-Oxoadipyl-CoA → Acetyl-CoA + Succinyl-CoA | cytosol | 2.3.1.9, 2.3.1.16 | - | -
acetyl-CoA:propanoyl-CoA 2-C-acetyltransferase | Acetyl-CoA + Propionyl-CoA ⇌ CoA + 2-Methylacetoacetyl-CoA | cytosol | 2.3.1.9, 2.3.1.16 | - | -
butanoyl-CoA:acetyl-CoA C-butanoyltransferase | Acetyl-CoA + Butyryl-CoA ⇌ CoA + 3-Oxohexanoyl-CoA | cytosol | 2.3.1.9, 2.3.1.16 | - | -
(S)-Hydroxyhexanoyl-CoA:NAD+ oxidoreductase | NAD + (S)-Hydroxyhexanoyl-CoA ⇌ H+ + NADH + 3-Oxohexanoyl-CoA | cytosol | 1.1.1.35 | NZ_CP036532_1_2273788_2271812 or NZ_CP036532_1_379299_381452 | -
Octanoyl-CoA:acetyl-CoA C-acyltransferase | Acetyl-CoA + Octanoyl-CoA ⇌ CoA + 3-Oxodecanoyl-CoA | cytosol | 2.3.1.9, 2.3.1.16 | - | -
(S)-Hydroxydecanoyl-CoA:NAD+ oxidoreductase | NAD + (S)-Hydroxydecanoyl-CoA ⇌ H+ + NADH + 3-Oxodecanoyl-CoA | cytosol | 1.1.1.35 | NZ_CP036532_1_2273788_2271812 or NZ_CP036532_1_379299_381452 | -
myristoyl-CoA:acetylCoA C-myristoyltransferase | Acetyl-CoA + Myristoyl-CoA ⇌ CoA + 3-Oxopalmitoyl-CoA | cytosol | 2.3.1.9, 2.3.1.16 | - | -
(S)-3-Hydroxyhexadecanoyl-CoA:NAD+ oxidoreductase | NAD + (S)-3-Hydroxyhexadecanoyl-CoA ⇌ H+ + NADH + 3-Oxopalmitoyl-CoA | cytosol | 1.1.1.35 | NZ_CP036532_1_2273788_2271812 or NZ_CP036532_1_379299_381452 | -
Decanoyl-CoA:acetyl-CoA C-acyltransferase | Acetyl-CoA + Decanoyl-CoA ⇌ CoA + 3-Oxododecanoyl-CoA | cytosol | 2.3.1.9, 2.3.1.16 | - | -
(S)-3-Hydroxydodecanoyl-CoA:NAD+ oxidoreductase | NAD + (S)-3-Hydroxydodecanoyl-CoA ⇌ H+ + NADH + 3-Oxododecanoyl-CoA | cytosol | 1.1.1.35 | NZ_CP036532_1_2273788_2271812 or NZ_CP036532_1_379299_381452 | -
Hexanoyl-CoA:acetyl-CoA C-acyltransferase | Acetyl-CoA + Hexanoyl-CoA ⇌ CoA + 3-Oxooctanoyl-CoA | cytosol | 2.3.1.9, 2.3.1.16 | - | -
(S)-Hydroxyoctanoyl-CoA:NAD+ oxidoreductase | NAD + (S)-Hydroxyoctanoyl-CoA ⇌ H+ + NADH + 3-Oxooctanoyl-CoA | cytosol | 1.1.1.35 | NZ_CP036532_1_2273788_2271812 or NZ_CP036532_1_379299_381452 | -
rxn03796 | CoA + Benzoyl acetyl-CoA ⇌ H+ + Acetyl-CoA + Benzoyl-CoA | cytosol | 2.3.1.9, 2.3.1.16 | - | -
Acyl-CoA:acetyl-CoA C-acyltransferase | Acetyl-CoA + Acyl-CoA ⇌ CoA + 3-Oxoacyl-CoA | cytosol | 2.3.1.9, 2.3.1.16 | - | -
(3S)-3-Hydroxyacyl-CoA:NAD+ oxidoreductase | NAD + (S)-3-Hydroxyacyl-CoA ⇌ H+ + NADH + 3-Oxoacyl-CoA | cytosol | 1.1.1.35 | NZ_CP036532_1_2273788_2271812 or NZ_CP036532_1_379299_381452 | -
Lauroyl-CoA:acetyl-CoA C-acyltransferase | Acetyl-CoA + Lauroyl-CoA ⇌ CoA + 3-Oxotetradecanoyl-CoA | cytosol | 2.3.1.9, 2.3.1.16 | - | -
(S)-3-Hydroxytetradecanoyl-CoA:NAD+ oxidoreductase | H+ + NADH + 3-Oxotetradecanoyl-CoA → NAD + (S)-3-Hydroxytetradecanoyl-CoA | cytosol | 1.1.1.35 | NZ_CP036532_1_2273788_2271812 or NZ_CP036532_1_379299_381452 | -
(S)-3-Hydroxytetradecanoyl-CoA hydro-lyase | (S)-3-Hydroxytetradecanoyl-CoA ⇌ H2O + (2E)-Tetradecenoyl-CoA | cytosol | 4.2.1.17 | NZ_CP036532_1_2273782_2271833 or NZ_CP036532_1_379266_381437 | -
rxn07681 | Acetyl-CoA + OPC6-CoA ⇌ CoA + 3-Oxo-OPC8-CoA | cytosol | 2.3.1.9, 2.3.1.16 | - | -
rxn07680 | NAD + 3-Hydroxy-OPC8-CoA ⇌ H+ + NADH + 3-Oxo-OPC8-CoA | cytosol | 1.1.1.35 | NZ_CP036532_1_2273788_2271812 or NZ_CP036532_1_379299_381452 | -
rxn07685 | Acetyl-CoA + OPC4-CoA ⇌ CoA + 3-Oxo-OPC6-CoA | cytosol | 2.3.1.9, 2.3.1.16 | - | -
rxn07684 | NAD + 3-Hydroxy-OPC6-CoA ⇌ H+ + NADH + 3-Oxo-OPC6-CoA | cytosol | 1.1.1.35 | NZ_CP036532_1_2273788_2271812 or NZ_CP036532_1_379299_381452 | -
rxn07689 | Acetyl-CoA + (+)-7-Isojasmonic acid CoA ⇌ CoA + 3-Oxo-OPC4-CoA | cytosol | 2.3.1.9, 2.3.1.16 | - | -
rxn07688 | NAD + 3-Hydroxy-OPC4-CoA ⇌ H+ + NADH + 3-Oxo-OPC4-CoA | cytosol | 1.1.1.35 | NZ_CP036532_1_2273788_2271812 or NZ_CP036532_1_379299_381452 | -
rxn07727 | Acetyl-CoA + (4Z,7Z,10Z,13Z,16Z,19Z)-Docosahexaenoyl-CoA ⇌ CoA + (6Z,9Z,12Z,15Z,18Z,21Z)-3-Oxotetracosahexa-6,9,12,15,18,21-enoyl-CoA | cytosol | 2.3.1.9, 2.3.1.16 | - | -
rxn07743 | Acetyl-CoA + (4Z,7Z,10Z,13Z,16Z)-Docosapentaenoyl-CoA ⇌ CoA + (6Z,9Z,12Z,15Z,18Z)-3-Oxotetracosapenta-6,9,12,15,18-enoyl-CoA | cytosol | 2.3.1.9, 2.3.1.16 | - | -
7-methyl-3-oxo-6-octenoyl-CoA:acetyl-CoA C-acyltransferase | CoA + 7-Methyl-3-oxo-6-octenoyl-CoA ⇌ Acetyl-CoA + 5-Methylhex-4-enoyl-CoA | cytosol | 2.3.1.9, 2.3.1.16 | - | -
3-methylcrotonyl-CoA:acetyl-CoA C-acyltransferase | CoA + 5-Methyl-3-oxo-4-hexenoyl-CoA ⇌ H+ + Acetyl-CoA + Dimethylacryloyl-CoA | cytosol | 2.3.1.9, 2.3.1.16 | - | -
3-Hydroxyisopentyl-CoA hydro-lyase | 3-Hydroxyisovaleryl-CoA ⇌ H2O + H+ + Dimethylacryloyl-CoA | cytosol | 4.2.1.17 | NZ_CP036532_1_2273782_2271833 or NZ_CP036532_1_379266_381437 | -
(S)-3-Hydroxybutanoyl-CoA:NAD+ oxidoreductase | NAD + (S)-3-Hydroxybutyryl-CoA ⇌ H+ + NADH + Acetoacetyl-CoA | cytosol | 1.1.1.35 | NZ_CP036532_1_2273788_2271812 or NZ_CP036532_1_379299_381452 | -
3-Hydroxypropionyl-CoA hydro-lyase | 3-Hydroxypropanoyl-CoA ⇌ H2O + Acrylyl-CoA | cytosol | 4.2.1.17 | NZ_CP036532_1_2273782_2271833 or NZ_CP036532_1_379266_381437 | -
(S)-3-Hydroxydodecanoyl-CoA hydro-lyase | (S)-3-Hydroxydodecanoyl-CoA ⇌ H2O + (2E)-Dodecenoyl-CoA | cytosol | 4.2.1.17 | NZ_CP036532_1_2273782_2271833 or NZ_CP036532_1_379266_381437 | -
(2S,3S)-3-Hydroxy-2-methylbutanoyl-CoA hydro-liase | 2-methyl-3-hydroxy-butyryl-CoA ⇌ H2O + Tiglyl-CoA | cytosol | 4.2.1.17 | NZ_CP036532_1_2273782_2271833 or NZ_CP036532_1_379266_381437 | -
Enoyl-CoA-hydratase-1 | H2O + H+ + Tiglyl-CoA ⇌ 3-Hydroxy-2-methyl-butyryl-CoA | cytosol | 4.2.1.17 | NZ_CP036532_1_2273782_2271833 or NZ_CP036532_1_379266_381437 | -
(S)-3-Hydroxyisobutyryl-CoA hydro-lyase | H2O + Methacrylyl-CoA ⇌ (S)-3-Hydroxyisobutyryl-CoA | cytosol | 4.2.1.17 | NZ_CP036532_1_2273782_2271833 or NZ_CP036532_1_379266_381437 | -
(S)-3-Hydroxyhexadecanoyl-CoA hydro-lyase | (S)-3-Hydroxyhexadecanoyl-CoA ⇌ H2O + (2E)-Hexadecenoyl-CoA | cytosol | 4.2.1.17 | NZ_CP036532_1_2273782_2271833 or NZ_CP036532_1_379266_381437 | -
(S)-Hydroxydecanoyl-CoA hydro-lyase | (S)-Hydroxydecanoyl-CoA ⇌ H2O + (2E)-Decenoyl-CoA | cytosol | 4.2.1.17 | NZ_CP036532_1_2273782_2271833 or NZ_CP036532_1_379266_381437 | -
(S)-Hydroxyoctanoyl-CoA hydro-lyase | (S)-Hydroxyoctanoyl-CoA ⇌ H2O + (2E)-Octenoyl-CoA | cytosol | 4.2.1.17 | NZ_CP036532_1_2273782_2271833 or NZ_CP036532_1_379266_381437 | -
(S)-Hydroxyhexanoyl-CoA hydro-lyase | (S)-Hydroxyhexanoyl-CoA ⇌ H2O + (2E)-Hexenoyl-CoA | cytosol | 4.2.1.17 | NZ_CP036532_1_2273782_2271833 or NZ_CP036532_1_379266_381437 | -
3alpha,7alpha,24-trihydroxy-5beta-cholestanoyl-CoA:NAD+ oxidoreductase | NAD + 3alpha,7alpha,24-Trihydroxy-5beta-cholestanoyl-CoA ⇌ H+ + NADH + 3alpha,7alpha-Dihydroxy-5beta-24-oxocholestanoyl-CoA | cytosol | 1.1.1.35 | NZ_CP036532_1_2273788_2271812 or NZ_CP036532_1_379299_381452 | -
acetyl-CoA C-acyltransferase, putative / 3-ketoacyl-CoA thiolase, putative | CoA + 3alpha,7alpha-Dihydroxy-5beta-24-oxocholestanoyl-CoA → Propionyl-CoA + Chenodeoxyglycocholoyl-CoA | cytosol | 2.3.1.9, 2.3.1.16 | - | -
3alpha,7alpha,12alpha,24-tetrahydroxy-5beta-cholestanoyl-CoA:NAD+ oxidoreductase | NAD + 3alpha,7alpha,12alpha,24-Tetrahydroxy-5beta-cholestanoyl-CoA ⇌ H+ + NADH + 3alpha,7alpha,12alpha-Trihydroxy-5beta-24-oxocholestanoyl-CoA | cytosol | 1.1.1.35 | NZ_CP036532_1_2273788_2271812 or NZ_CP036532_1_379299_381452 | -
3alpha,7alpha,12alpha,24-tetrahydroxy-5beta-cholestanoyl-CoA:NAD+ oxidoreductase | NAD + (24R,25R)-3alpha,7alpha,12alpha,24-Tetrahydroxy-5beta-cholestan-26- oyl-CoA ⇌ H+ + NADH + 3alpha,7alpha,12alpha-Trihydroxy-5beta-24-oxocholestanoyl-CoA | cytosol | 1.1.1.35 | NZ_CP036532_1_2273788_2271812 or NZ_CP036532_1_379299_381452 | -
(3S)-3-Hydroxyacyl-CoA:NAD+ oxidoreductase | NAD + (Hydroxymethylphenyl)succinyl-CoA ⇌ H+ + NADH + Benzoylsuccinyl-CoA | cytosol | 1.1.1.35 | NZ_CP036532_1_2273788_2271812 or NZ_CP036532_1_379299_381452 | -
cis-2-Methyl-5-isopropylhexa-2,5-dienoyl-CoA hydro-lyase | H2O + cis-2-Methyl-5-isopropylhexa-2,5-dienoyl-CoA ⇌ 3-Hydroxy-2,6-dimethyl-5-methylene-heptanoyl-CoA | cytosol | 4.2.1.17 | NZ_CP036532_1_2273782_2271833 or NZ_CP036532_1_379266_381437 | -
trans-2-Methyl-5-isopropylhexa-2,5-dienoyl-CoA hydro-lyase | H2O + trans-2-Methyl-5-isopropylhexa-2,5-dienoyl-CoA ⇌ 3-Hydroxy-2,6-dimethyl-5-methylene-heptanoyl-CoA | cytosol | 4.2.1.17 | NZ_CP036532_1_2273782_2271833 or NZ_CP036532_1_379266_381437 | -
(S)-3-hydroxyacyl-CoA:NAD+ oxidoreductase | H+ + NADH + 3-Oxoadipyl-CoA → NAD + (3S)-3-Hydroxyadipyl-CoA | cytosol | 1.1.1.35 | NZ_CP036532_1_2273788_2271812 or NZ_CP036532_1_379299_381452 | -
(3S)-3-hydroxyacyl-CoA hydro-lyase | H2O + 5-Carboxy-2-pentenoyl-CoA ⇌ H+ + (3S)-3-Hydroxyadipyl-CoA | cytosol | 4.2.1.17 | NZ_CP036532_1_2273782_2271833 or NZ_CP036532_1_379266_381437 | -
(3S)-3-Hydroxyacyl-CoA hydro-lyase | (S)-3-Hydroxyacyl-CoA ⇌ H2O + trans-2-Enoyl-CoA | cytosol | 4.2.1.17 | NZ_CP036532_1_2273782_2271833 or NZ_CP036532_1_379266_381437 | -
(3R)-3-Hydroxyacyl-CoA hydro-lyase | (R)-3-Hydroxyacyl-CoA ⇌ H2O + cis-2,3-Dehydroacyl-CoA | cytosol | 4.2.1.17 | NZ_CP036532_1_2273782_2271833 or NZ_CP036532_1_379266_381437 | -
rxn07679 | 3-Hydroxy-OPC8-CoA ⇌ H2O + trans-2-Enoyl-OPC8-CoA | cytosol | 4.2.1.17 | NZ_CP036532_1_2273782_2271833 or NZ_CP036532_1_379266_381437 | -
rxn07683 | 3-Hydroxy-OPC6-CoA ⇌ H2O + trans-2-Enoyl-OPC6-CoA | cytosol | 4.2.1.17 | NZ_CP036532_1_2273782_2271833 or NZ_CP036532_1_379266_381437 | -
rxn07687 | 3-Hydroxy-OPC4-CoA ⇌ H2O + trans-2-Enoyl-OPC4-CoA | cytosol | 4.2.1.17 | NZ_CP036532_1_2273782_2271833 or NZ_CP036532_1_379266_381437 | -
3-hydroxy-5-methylhex-4-enoyl-CoA hydro-lyase | H2O + (2E)-5-Methylhexa-2,4-dienoyl-CoA ⇌ 3-Hydroxy-5-methylhex-4-enoyl-CoA | cytosol | 4.2.1.17 | NZ_CP036532_1_2273782_2271833 or NZ_CP036532_1_379266_381437 | -
3-hydroxy-5-methylhex-4-enoyl-CoA:NAD+ oxidoreductase | NAD + 3-Hydroxy-5-methylhex-4-enoyl-CoA ⇌ H+ + NADH + 5-Methyl-3-oxo-4-hexenoyl-CoA | cytosol | 1.1.1.35 | NZ_CP036532_1_2273788_2271812 or NZ_CP036532_1_379299_381452 | -
3-hydroxyacyl-CoA dehydratase (3-hydroxyoctadecanoyl-CoA) | (S)-3-Hydroxyoctadecanoyl-CoA ⇌ H2O + (2E)-Octadecenoyl-CoA | cytosol | 4.2.1.17 | NZ_CP036532_1_2273782_2271833 or NZ_CP036532_1_379266_381437 | -
3-hydroxyacyl-CoA dehydrogenase (3-oxooctadecanoyl-CoA) | NAD + (S)-3-Hydroxyoctadecanoyl-CoA → H+ + NADH + 3-Oxostearoyl-CoA | cytosol | 1.1.1.35 | NZ_CP036532_1_2273788_2271812 or NZ_CP036532_1_379299_381452 | -
3-ketoacyl-CoA thiolase | CoA + 3-Oxostearoyl-CoA → H+ + Acetyl-CoA + Palmitoyl-CoA | cytosol | 2.3.1.9, 2.3.1.16 | - | -
Enoyl-CoA hydratase | H2O + H+ + Methacrylyl-CoA ⇌ 3-Hydroxyisobutyryl-CoA | cytosol | 4.2.1.17 | NZ_CP036532_1_2273782_2271833 or NZ_CP036532_1_379266_381437 | -
3-Hydroxy-2-methylpropanoate:NAD+ oxidoreductase | NAD + (2R)-3-hydroxy-2-methylpropanoate ⇌ H+ + NADH + (2S)-2-methyl-3-oxopropanoate | cytosol | 1.1.1.35 | NZ_CP036532_1_2273788_2271812 or NZ_CP036532_1_379299_381452 or NZ_CP036532_1_904316_905152 | -

Genes: NZ_CP036532_1_2273788_2271812, NZ_CP036532_1_379299_381452, NZ_CP036532_1_2273782_2271833, NZ_CP036532_1_379266_381437, NZ_CP036532_1_904316_905152